Protein homeostasis > ubiquitin-proteasome system > ubiquitin-fold protein conjugation > ubiquitin conjugation (ubiquitylation) > ubiquitin-conjugating E2 protein (UBC)
Asparagus officinalis, MapMan bin assignment (PLAZA 5.0)

Identifier: 19.2.2.1.3
Parent bin: Protein homeostasis > ubiquitin-proteasome system > ubiquitin-fold protein conjugation > ubiquitin conjugation (ubiquitylation)

Genes assigned to this bin (18):
- evm.TU.AsparagusV1_06.319.V1.1
- evm.TU.AsparagusV1_03.2005.V1.1
- evm.TU.AsparagusV1_03.474.V1.1
- evm.TU.AsparagusV1_04.1523.V1.1
- evm.TU.AsparagusV1_01.634.V1.1
- evm.TU.AsparagusV1_07.1873.V1.1
- evm.TU.AsparagusV1_07.3308.V1.1
- evm.TU.AsparagusV1_05.2393.V1.1
- evm.TU.AsparagusV1_05.170.V1.1
- evm.TU.AsparagusV1_06.811.V1.1
- evm.TU.AsparagusV1_05.1693.V1.1
- evm.TU.AsparagusV1_01.434.V1.1
- evm.TU.AsparagusV1_04.416.V1.1
- evm.TU.AsparagusV1_05.3528.V1.1
- evm.TU.AsparagusV1_10.447.V1.1
- evm.TU.AsparagusV1_05.2325.V1.1
- evm.TU.AsparagusV1_01.2310.V1.1
- evm.TU.AsparagusV1_07.2886.V1.1
